# Cell cycle organisation > DNA replication > telomere replication > telomere integrity maintenance complex

Organism: Acer truncatum
Source: MapMan bin assignment (PLAZA 5.0)

Cell cycle organisation > DNA replication > telomere replication > telomere integrity maintenance complex > component STN1 (1):
- Atru.chr5.1487

Cell cycle organisation > DNA replication > telomere replication > telomere integrity maintenance complex > component TEN1 (2):
Atru.chr1.2192, Atru.chr1.2191

Cell cycle organisation > DNA replication > telomere replication > telomere integrity maintenance complex > component CTC1 (1):
Atru.chr13.613

Identifier: 13.2.5.2
Parent bin: Cell cycle organisation > DNA replication > telomere replication
Child terms with annotated genes: Cell cycle organisation > DNA replication > telomere replication > telomere integrity maintenance complex > component STN1 (1); Cell cycle organisation > DNA replication > telomere replication > telomere integrity maintenance complex > component TEN1 (2); Cell cycle organisation > DNA replication > telomere replication > telomere integrity maintenance complex > component CTC1 (1)
